Foxn3
Organism: Mus musculus (translated from human by orthology)
Evidence: text mining, prediction, high-throughput screens or automatic expansion of pathway diagrams; not curated as such by hand
Identifier: Q499D0
Protein name: Forkhead box protein N3

Text-mined or predicted regulation:
1. Ar (Androgen receptor) regulates transcription of Foxn3 [HTRIdb, ReMap, DoRothEA confidence D; PMID 20610535]
2. E2f4 (Transcription factor E2F4) regulates transcription of Foxn3 [HTRIdb, PAZAR, DoRothEA confidence D; PMID 17531812]
3. Transcription factors without a cited paper, each regulates transcription of Foxn3: Ahr, Arid3a, Arnt, Atf2, Atf3, Bcl6, Cebpb, Creb1, Crem, Ebf1, Erg, Esr2, Fli1, Foxa2, Gabpa, Gata1, Hnf4g, Hoxa9, Hoxb13, Klf9, Lef1, Lyl1, Mafb, Max, Mbd1, Meis1, Myb, Mybl2, Myc, Mycn, Nanog, Nr2f2, Nr2f6, Nr4a1, Nr5a2, Onecut1, Pax5, Pdx1, Pou5f1, Rfx1, Runx2, Runx3, Rxra, Sox13, Stat5b, Tcf12, Tcf3, Tcf7l2, Terf1, Terf2, Tfap4, Tgif2, Tp73, Usf1, Znf750 [ReMap, DoRothEA confidence D]; Cebpa, Foxp1, Gata2, Hnf4a, Runx1, Spi1, Stat1, Tal1, Tp53 [PAZAR, ReMap, DoRothEA confidence B]; Ctcf, E2f1, Egr1, Esr1, Fos, Gata3, Prdm14, Sox2, Tfap2c, Vdr, Znf263 [PAZAR, DoRothEA confidence D]; Elf1, Foxo1, Mxi1, Yy1 [ARACNe-GTEx, ReMap, DoRothEA confidence C]; Mitf [ARACNe-GTEx, PAZAR, ReMap, DoRothEA confidence B]